Cellular respiration > oxidative phosphorylation > cytochrome c oxidase complex > accessory assembly components > membrane insertase component COX18/Oxa1
Solanum tuberosum, MapMan bin assignment (PLAZA 5.0)

Identifier: 2.4.5.2.6
Parent bin: Cellular respiration > oxidative phosphorylation > cytochrome c oxidase complex > accessory assembly components

Genes assigned to this bin (1):
- LOC102585616 (mitochondrial inner membrane protein OXA1-like)
